Propanoate metabolism in Edwardsiella tarda 080813
Subsystem of AGORA2 Edwardsiella tarda 080813, a genome-scale metabolic model of Edwardsiella tarda 080813, version 2.01. It holds 5 reactions and 10 genes.

reaction | equation | compartment | EC | gene rule | PMID
Acetoacetyl Coenzyme A:Acetate Coa-Transferase | Acetoacetate + ATP + CoA → Acetoacetyl-CoA + AMP + Diphosphate | cytosol | 6.2.1.16 | unknown gene and (fadD or ETEE_RS10895) | -
2-Oxobutanoate formate lyase | 2-Oxobutanoate + CoA → Formate + Propanoyl-CoA | cytosol | 2.3.1.54 | (ETEE_RS12695 or pflB or grcA or pflB or ETEE_RS10025) or pflB | -
Phosphate acetyltransferase | phosphate + Propanoyl-CoA → CoA + Propanoyl phosphate | cytosol | 2.3.1.8 | pta | -
Propionate kinase | ADP + Propanoyl phosphate ⇌ ATP + Propionate | cytosol | 2.7.2.1 | (tdcD or ackA) or tdcD | -
Acetate Coenzyme A Ligase (ADP-Forming) | ATP + CoA + Propionate → ADP + phosphate + Propanoyl-CoA | cytosol | 6.2.1.13 | unknown gene and acs | -

Genes: fadD, ETEE_RS10895, acs, ETEE_RS12695, pflB, grcA, ETEE_RS10025, tdcD, ackA, pta